Organism: Elaeis guineensis
Source: MapMan bin assignment (PLAZA 5.0)

Methylesterase (46):
p5.00_sc00001_p0466, p5.00_sc00002_p0260, p5.00_sc00004_p0218, p5.00_sc00004_p0221, p5.00_sc00004_p0222, p5.00_sc00004_p0224, p5.00_sc00004_p0364, p5.00_sc00007_p0249, p5.00_sc00009_p0073, p5.00_sc00013_p0055, p5.00_sc00023_p0042, p5.00_sc00023_p0206, p5.00_sc00023_p0207, p5.00_sc00025_p0149, p5.00_sc00035_p0124, p5.00_sc00035_p0125, p5.00_sc00036_p0029, p5.00_sc00036_p0030, p5.00_sc00036_p0031, p5.00_sc00038_p0138, p5.00_sc00045_p0075, p5.00_sc00045_p0186, p5.00_sc00049_p0039, p5.00_sc00050_p0169, p5.00_sc00051_p0098,
p5.00_sc00054_p0155, p5.00_sc00059_p0025, p5.00_sc00064_p0028, p5.00_sc00064_p0030, p5.00_sc00064_p0032, p5.00_sc00064_p0033, p5.00_sc00070_p0057, p5.00_sc00102_p0023, p5.00_sc00108_p0016, p5.00_sc00108_p0018, p5.00_sc00108_p0019, p5.00_sc00113_p0003, p5.00_sc00113_p0004, p5.00_sc00134_p0069, p5.00_sc00168_p0013, p5.00_sc00348_p0016, p5.00_sc00362_p0008, p5.00_sc02913_p0002, p5.00_sc02913_p0003, p5.00_sc10520_p0001, p5.00_sc10645_p0001

MapMan bin: Cell wall organisation > pectin > homogalacturonan > modification and degradation
Identifier: 21.3.1.2
Parent bin: Cell wall organisation > pectin > homogalacturonan
Child terms with annotated genes: Cell wall organisation > pectin > homogalacturonan > modification and degradation > pectin methylesterase (46)
